Organism: Petunia axillaris
Source: MapMan bin assignment (PLAZA 5.0)

Genes assigned to this bin (4):
Peaxi162Scf00073g00003, Peaxi162Scf00179g00123, Peaxi162Scf00252g01218, Peaxi162Scf00929g00213

MapMan bin: Protein modification > phosphorylation > protein serine/threonine phosphatase superfamily > PPM/PP2C Mn/Mg-dependent phosphatase families > clade H phosphatase
Identifier: 18.4.25.2.8
Parent bin: Protein modification > phosphorylation > protein serine/threonine phosphatase superfamily > PPM/PP2C Mn/Mg-dependent phosphatase families
